Neovascularization processes
Pan troglodytes pathway, WikiPathways WP4331
This pathway was inferred from Homo sapiens pathway WP4331.gpml (WP4331_r135060) with a 82.0% conversion rate.
Classified as: smooth muscle cell; pericyte cell; cardiovascular system homeostasis pathway; endothelial cell

Neovascularization (aka new vessel formation) is a crucial process related to wound healing. It supplies oxygen and nutrients to, and carries waste from, damaged tissue. Angiogenesis is a type of neovascularization, being a vital process in growth, development, and wound healing.

Steps of the pathway (the order is not curated; it follows the arrows of the diagram):
1. VEGF -> DLL4
2. VEGF binds FLT4
3. VEGF binds KDR
4. FLT4 -> DLL2
5. DLL2 -> (NOTCH1, NOTCH4)
6. (NOTCH1, NOTCH4) -> DLL4
7. (NOTCH1, NOTCH4) -| FLT4
8. (NOTCH1, NOTCH4) -> (EPHB4, EPHB2)
9. KDR -> (FAK, MAPK3, MAPK1, PI3K, AKT1, MAPK9, MAPK8)
10. KDR -> DLL2
11. (FAK, MAPK3, MAPK1, PI3K, AKT1, MAPK9, MAPK8) -> [De novo arteriogenesis]
12. (FAK, MAPK3, MAPK1, PI3K, AKT1, MAPK9, MAPK8) -> [Proliferation]
13. (FAK, MAPK3, MAPK1, PI3K, AKT1, MAPK9, MAPK8) -> [Tube formation]
14. (FAK, MAPK3, MAPK1, PI3K, AKT1, MAPK9, MAPK8) -> [Migration]
15. (FAK, MAPK3, MAPK1, PI3K, AKT1, MAPK9, MAPK8) -> NO
16. (FAK, MAPK3, MAPK1, PI3K, AKT1, MAPK9, MAPK8) -| [Apoptosis]
17. (FAK, MAPK3, MAPK1, PI3K, AKT1, MAPK9, MAPK8) -> Integrins
18. (FAK, MAPK3, MAPK1, PI3K, AKT1, MAPK9, MAPK8) -> (ANGPT1, PDGFB)
19. NO -> MMP9
20. MMP9 -> KITLG
21. KITLG -> KITLG
22. KITLG -> KIT
23. Integrins -> [Migration]
24. EPHB4 => (FAK, MAPK3, MAPK1, PI3K, AKT1, MAPK9, MAPK8)
25. CXCL12 -> CXCR4
26. JAG1 -> (NOTCH1, NOTCH4)
27. JAG1 -> NOTCH3
28. NOTCH3 -> CXCR4
29. [Shear stress] -> [Apoptosis]
30. [Shear stress] -> NF-kappaB (NFKB1:NFKB2:RELA:RELB:REL complex)
31. NF-kappaB (NFKB1:NFKB2:RELA:RELB:REL complex) -> HIF1A
32. HIF1A -> Integrins
33. HIF1A => (VEGFR, VEGF, CXCL12)
34. HIF1A -> (SMAD1, SMAD5, SMAD9)
35. HIF1A -> TGFB1:TGFB2:TGFB3 complex
36. (SMAD1, SMAD5, SMAD9) -> TGFBR1
37. [Cell recruitment] => [Vessel maturation]
38. TGFBR1 -> ACVRL1:TGFBR1 complex
39. ACVRL1:TGFBR1 complex -> [Cell differentiation]
40. [Cell differentiation] -> MSC + Pericytes + SMC
41. TGFB1:TGFB2:TGFB3 complex => [Matrix and collagen deposition]
42. TGFB1:TGFB2:TGFB3 complex -> TGFB1:TGFB2:TGFB3 complex (promoted by ACVRL1; inhibited by TGFBR1)
43. TGFB1:TGFB2:TGFB3 complex -> TGFBR1
44. [Matrix and collagen deposition] -> [Remodeling arteriogenesis]
45. [Remodeling arteriogenesis] -> [Vessel maturation]
46. PDGF-BB => [Vessel maturation]
47. TGFB2 -> [Angiogenesis] (with TGFB1)
48. (SMAD2, SMAD3) => CXCR4
49. (SMAD2, SMAD3) -| [Angiogenesis] (with TGFB3)

Gene products (37): NFKB1, NOTCH1, FLT4, KDR, EPHB4, MMP9, KITLG, KIT, DLL4, JAG1, NOTCH3, CXCR4, CXCL12, ANGPT1, HIF1A, TGFB1, TGFB2, TGFB3, SMAD1, SMAD2, TGFBR1, ACVRL1, EPHB2, MAPK3, MAPK1, AKT1, MAPK9, MAPK8, SMAD5, SMAD9, SMAD3, NFKB2, RELA, RELB, REL, PDGFB, NOTCH4

Linked pathways: De novo arteriogenesis; Proliferation; Tube formation; Migration; Apoptosis; Angiogenesis; Arteriolar specification; VEGF signaling; Notch signaling; Sprouting angiogenesis; Vasculogenesis; Cell recruitment; Vessel maturation; Remodeling arteriogenesis; Shear stress; Cell differentiation; Matrix and collagen deposition; TGF-beta signaling
Diagram labels: Tip EC; Stalk EC; SMC; EPC; HSC
Notes on components:
- KITLG: "The ligand for the c-Kit receptor, KitL, exists as a membrane-associated (mKitL) and a soluble form (sKitL)." [PMID:30410062]. Annotated with KitL, since no separate IDs could be found.
- PDGF-BB: "Platelet-derived growth factor is a dimeric glycoprotein that can be composed of two A subunits (PDGF-AA), two B subunits (PDGF-BB), or one of each (PDGF-AB)." SOucre: [https://en.wikipedia.org/wiki/Platelet-derived_growth_factor]. Annotated with enzyme family identifier.
- MAPK9: AKA MAPK9, Source: [https://www.uniprot.org/uniprot/P45984]
- SMAD9: aka Mothers against decapentaplegic homolog 9 also known as SMAD9, SMAD8, and MADH6
- VEGF: Large protein family, unclear which specific ID is needed.
References:
- Murakami M et al. (2008) Fibroblast growth factor regulation of neovascularization. Curr Opin Hematol. PMID 18391788